Organism: Lactuca sativa
Source: MapMan bin assignment (PLAZA 5.0)

Genes assigned to this bin (1):
- Lsat_1_v5_gn_6_99680

MapMan bin: Carbohydrate metabolism > sucrose metabolism > biosynthesis > cytosolic fructose-1,6-bisphosphatase
Identifier: 3.1.2.3
Parent bin: Carbohydrate metabolism > sucrose metabolism > biosynthesis
